A KEGG organism pathway
Organism: Temnothorax americanus (Eukaryotes > Animals > Insects > Hymenoptera)
Genes are placed on KEGG's reference pathway by orthology. The organism may not use every step.
Only part of this genome's gene assignments is listed here.

## Reactions
Phenylpyruvate <=> L-Phenylalanine. L-Phenylalanine + 2-Oxoglutarate <=> Phenylpyruvate + L-Glutamate (R00694, EC 2.6.1.1, 2.6.1.5). Catalysed by tyrosine aminotransferase: Tat (143893339); aspartate aminotransferase, cytoplasmic: Got1 (143899759).
Phenylacetaldehyde <=> Phenylacetic acid. Phenylacetaldehyde + NAD+ + H2O <=> Phenylacetic acid + NADH + H+ (R02536, EC 1.2.1.5). Catalysed by aldehyde dehydrogenase (NAD(P)+): Aldh-iii (143901779).
Phenylacetaldehyde <=> Phenylacetic acid. Phenylacetaldehyde + NADP+ + H2O <=> Phenylacetic acid + NADPH + H+ (R02537, EC 1.2.1.5). Catalysed by aldehyde dehydrogenase (NAD(P)+): Aldh-iii.
L-Phenylalanine => Phenethylamine. L-Phenylalanine <=> Phenethylamine + CO2 (R00699, EC 4.1.1.28). Catalysed by aromatic-L-amino-acid/L-tryptophan decarboxylase: 143893295, Ddc (143893439).
L-Phenylalanine => L-Tyrosine. Tetrahydrobiopterin + L-Phenylalanine + Oxygen <=> Dihydrobiopterin + L-Tyrosine + H2O (R01795, EC 1.14.16.1). Catalysed by phenylalanine-4-hydroxylase: Hn (143902811).

This pathway is Phenylalanine metabolism - Temnothorax americanus.
KEGG pathway tame00360
Class: Metabolism > Amino acid metabolism
